2-deoxy-D-ribose 1-phosphate degradation in Conservatibacter flavescens

Class: Carbohydrate degradation. Proteins placed by automatic annotation (unreviewed entries).

Sub-pathway: D-glyceraldehyde 3-phosphate and acetaldehyde from 2-deoxy-alpha-D-ribose 1-phosphate
Step 2 of 2: deoxyribose-phosphate aldolase (EC 4.1.2.4). Genes: deoC (CVP05_02170, A0A2M8S4D0)
  2-deoxy-D-ribose 5-phosphate = D-glyceraldehyde 3-phosphate + acetaldehyde [RHEA:12821]
